DNA replication in Bartonella rochalimae ATCC BAA-1498

Class: Genetic information processing. Proteins placed by automatic annotation (unreviewed entries).

Member: ribonucleoside-diphosphate reductase (EC 1.17.4.1). Genes: O99_00580 (E6YMV8), O99_00581 (E6YMV9)
  a 2'-deoxyribonucleoside 5'-diphosphate + [thioredoxin]-disulfide + H2O = a ribonucleoside 5'-diphosphate + [thioredoxin]-dithiol [RHEA:23252]
